# Glyoxylate and dicarboxylate metabolism - Methanolacinia petrolearia
KEGG pathway mpi00630
Organism: Methanolacinia petrolearia (Prokaryotes > Archaea > Methanobacteriota > Methanolacinia)
Projected from a reference pathway through KEGG orthologs, so not all of it need apply to this organism.
Class: Metabolism > Carbohydrate metabolism

Reactions:
* Acetyl-CoA => Acetoacetyl-CoA. 2 Acetyl-CoA <=> CoA + Acetoacetyl-CoA (R00238, EC 2.3.1.9). Catalysed by acetyl-CoA C-acetyltransferase: Mpet_0551.
* D-Ribulose 1,5-bisphosphate => 2-Phosphoglycolate + 3-Phospho-D-glycerate. D-Ribulose 1,5-bisphosphate + Oxygen <=> 3-Phospho-D-glycerate + 2-Phosphoglycolate (R03140, EC 4.1.1.39). Catalysed by ribulose-bisphosphate carboxylase large chain: Mpet_1902.
* 2-Phosphoglycolate => Glycolate. 2-Phosphoglycolate + H2O <=> Glycolate + Orthophosphate (R01334, EC 3.1.3.18). Catalysed by phosphoglycolate phosphatase: Mpet_1371; phosphoglycolate phosphatase: Mpet_0707.
* Glyoxylate + L-Glutamate => 2-Oxoglutarate + Glycine. Glycine + 2-Oxoglutarate <=> Glyoxylate + L-Glutamate (R00372, EC 2.6.1.-). Catalysed by 2-aminoadipate transaminase: Mpet_0532, Mpet_1714.
* Glyoxylate => Glycine. L-Alanine + Glyoxylate <=> Pyruvate + Glycine (R00369, EC 2.6.1.-). Catalysed by 2-aminoadipate transaminase: Mpet_0532, Mpet_1714.
* Glycine => L-Serine. 5,10-Methylenetetrahydrofolate + Glycine + H2O <=> Tetrahydrofolate + L-Serine (R00945, EC 2.1.2.1). Catalysed by glycine hydroxymethyltransferase: Mpet_0723.
* Glycine => Ammonia. Glycine + Tetrahydrofolate + NAD+ <=> 5,10-Methylenetetrahydrofolate + Ammonia + CO2 + NADH + H+ (R01221, EC 1.4.1.27). Catalysed by dihydrolipoyl dehydrogenase: Mpet_2599.
* (S)-Malate <=> Oxaloacetate. (S)-Malate + NAD+ <=> Oxaloacetate + NADH + H+ (R00342, EC 1.1.1.37). Catalysed by malate dehydrogenase: Mpet_0162, Mpet_1928.
* L-Glutamate => L-Glutamine. ATP + L-Glutamate + Ammonia <=> ADP + Orthophosphate + L-Glutamine (R00253, EC 6.3.1.2). Catalysed by glutamine synthetase: Mpet_1254.
* Acetate => Acetyl-CoA. ATP + Acetate + CoA <=> AMP + Diphosphate + Acetyl-CoA (R00235, EC 6.2.1.1). Catalysed by acetyl-CoA synthetase: Mpet_1079, Mpet_1080, Mpet_2627.
* N-Formylderivatives => Formate. L-Formylkynurenine + H2O <=> Formate + L-Kynurenine (R01959, EC 3.5.1.9). Catalysed by arylformamidase: Mpet_0649.
* meso-Tartaric acid <=> 2-Hydroxy-3-oxosuccinate. meso-Tartaric acid + NAD+ <=> 2-Hydroxy-3-oxosuccinate + NADH + H+ (R02545, EC 1.1.1.93). Catalysed by tartrate dehydrogenase/decarboxylase / D-malate dehydrogenase: Mpet_1073.
* (R,R)-Tartaric acid <=> 2-Hydroxy-3-oxosuccinate. (R,R)-Tartaric acid + NAD+ <=> 2-Hydroxy-3-oxosuccinate + NADH + H+ (R06180, EC 1.1.1.93). Catalysed by tartrate dehydrogenase/decarboxylase / D-malate dehydrogenase: Mpet_1073.

Compounds on the reference map, across all species:
Oxygen; CO2; Ammonia; Pyruvate; Acetyl-CoA; L-Glutamate; 2-Oxoglutarate; Hydrogen peroxide; Acetate; Oxaloacetate; Glycine; Succinate; Glyoxylate; Formate; L-Glutamine; L-Serine; Succinyl-CoA; Propanoyl-CoA; Glycerone phosphate; Butanoyl-CoA; (S)-Malate; Citrate; Glycolate; Hydroxypyruvate; 3-Phospho-D-glycerate; Oxalate; D-Glycerate; Glycolaldehyde; Isocitrate; Oxalyl-CoA; Acetoacetyl-CoA; cis-Aconitate; meso-Tartaric acid; 2-Phospho-D-glycerate; (S)-Methylmalonyl-CoA; Formyl-CoA; Crotonoyl-CoA; Pentanoyl-CoA; (R,R)-Tartaric acid; Dihydroxyfumarate; 2-Phosphoglycolate; 4-Hydroxy-2-oxoglutarate; 2-Hydroxy-3-oxopropanoate; D-Ribulose 1,5-bisphosphate; (R)-Methylmalonyl-CoA; Ethylene glycol; Mesaconate; 3-Ethylmalate; 3-Oxalomalate; 3-Propylmalate; Formyl phosphate; 2-Hydroxy-3-oxoadipate; 2-Hydroxy-3-oxosuccinate; trans-2,3-Epoxysuccinate; (R)-3-Hydroxybutanoyl-CoA; L-threo-3-Methylaspartate; L-Malyl-CoA; L-erythro-3-Methylmalyl-CoA; 2-Methylfumaryl-CoA; N-Formylderivatives; (2S)-Ethylmalonyl-CoA; (2S)-Methylsuccinyl-CoA; (2R)-Ethylmalonyl-CoA; D-Ribulose 1-phosphate

Modules complete in this genome:
* Pentose bisphosphate pathway (nucleoside degradation), archaea, nucleoside/NMP => 3-PGA/glycerone phosphate (M00968)

Related pathways:
* Glycolysis / Gluconeogenesis; Citrate cycle (TCA cycle); Pentose phosphate pathway; Fatty acid degradation; Purine metabolism; Alanine, aspartate and glutamate metabolism; Glycine, serine and threonine metabolism; Pyruvate metabolism; Carbon fixation by Calvin cycle; Vitamin B6 metabolism; Nitrogen metabolism
